MapMan bin: Nucleotide metabolism > pyrimidines > de novo biosynthesis > CTP synthetase
Species: Malus domestica
Database: MapMan bin assignment (PLAZA 5.0)
Identifier: 6.2.1.6
Parent bin: Nucleotide metabolism > pyrimidines > de novo biosynthesis

Genes assigned to this bin (5):
- MD00G1085100
- MD03G1297300
- MD10G1220500
- MD10G1221000
- MD11G1317100
